Chorismate biosynthesis in Suipraeoptans intestinalis

Class: Metabolic intermediate biosynthesis. Proteins placed by automatic annotation (unreviewed entries).

Sub-pathway: chorismate from D-erythrose 4-phosphate and phosphoenolpyruvate
Step 4 of 7: shikimate dehydrogenase (NADP(+)) (EC 1.1.1.25); quinate/shikimate dehydrogenase [NAD(P)(+)] (EC 1.1.1.282); quinate/shikimate dehydrogenase (NAD(+)) (EC 1.1.1.24). Genes: aroE (FYJ34_01745, A0A6N7URR3)
  shikimate + NADP(+) = 3-dehydroshikimate + NADPH + H(+) [RHEA:17737]
  shikimate + NAD(+) = 3-dehydroshikimate + NADH + H(+) [RHEA:17741]
  L-quinate + NAD(+) = 3-dehydroquinate + NADH + H(+) [RHEA:22364]
Step 5 of 7: shikimate kinase (EC 2.7.1.71). Genes: aroK (FYJ34_05560, A0A6N7US99), aroK (FYJ34_09380, A0A6N7UT53)
  shikimate + ATP = 3-phosphoshikimate + ADP + H(+) [RHEA:13121]
Step 6 of 7: 3-phosphoshikimate 1-carboxyvinyltransferase (EC 2.5.1.19). Genes: aroA (FYJ34_09685, A0A6N7V1R7)
  3-phosphoshikimate + phosphoenolpyruvate = 5-O-(1-carboxyvinyl)-3-phosphoshikimate + phosphate [RHEA:21256]
Step 7 of 7: chorismate synthase (EC 4.2.3.5). Genes: aroC (FYJ34_11140, A0A6N7UTR2)
  5-O-(1-carboxyvinyl)-3-phosphoshikimate = chorismate + phosphate [RHEA:21020]
